Organism: Desulfobulbus oralis HOT041ORNL, genome GCF_002952055.1 (Thermodesulfobacteriota); 8 of 18 orthologous groups of one pathway present.

- VirB4, Type IV secretion system ATPase VirB4 (COG3451): CAY53_RS02195 (WP_104935742.1, 803 aa)
- VirB9, Type IV secretion/DNA transfer system protein VirB9/TraO/TrbG/CagX (COG3504): CAY53_RS02170 (WP_104935737.1, 300 aa)
- VirB10, Type IV secretion/DNA transfer system protein VirB10/TraF (COG2948): CAY53_RS02160 (WP_219842707.1, 389 aa)
- VirD4, Type IV secretion/DNA transfer system ATPase VirD4/TraG/TraD (COG3505): CAY53_RS02155 (WP_104935735.1, 664 aa)
- TraF, Type IV secretion/DNA transfer system protease TraF (COG4959): CAY53_RS02150 (WP_104935734.1, 184 aa)
- TrbD, Type IV secretion/DNA transfer system protein TrbD, VirB3/TrbD family (COG5268): CAY53_RS02200 (WP_104935743.1, 103 aa)
- TrbF, Type IV secretion/DNA transfer system protein TrbF, VirB8/TrbF family (COG3701): CAY53_RS02175 (WP_104935738.1, 231 aa)
- TrbL, Type IV secretion/DNA transfer system protein TrbL, VirB6//TrbL family (COG3846): CAY53_RS02180 (WP_104935739.1, 494 aa)
Not found in this genome: VirB1 (COG6031), VirB2 (COG3838), VirB3 (COG3702), VirB5 (COG6032), VirB6 (COG3704), VirB7 (COG6033), VirB8 (COG3736), VirB11 (COG0630), VirD2 (COG3843), VirJ (COG3946)

Pathway or system: Type IV secretion system.
